phaeogem Schizocladia ischiensis: NADH repair
Organism: Schizocladia ischiensis
4 reactions and 5 genes.

1. RXN-12753
   NADH + H2O -> (S)-NADHX  (cytosol)

2. (6S)-beta-6-Hydroxy-1,4,5,6-tetrahydronicotinamide-adenine-
   ATP + (S)-NADHX -> H+ + phosphate + NADH + ADP  (cytosol)
   Genes: S_ischiensis_contig1_580_1

3. RXN-12754
   NADH + H2O -> (R)-NADHX  (cytosol)

4. (6R)-6beta-hydroxy-1,4,5,6-tetrahydronicotinamide-adenine-dinucleotide 6-epimerase
   (R)-NADHX -> (S)-NADHX  (cytosol)
   Genes: (S_ischiensis_contig3_9027_1) or (S_ischiensis_contig40_12353_1) or (S_ischiensis_contig22_6748_1 and S_ischiensis_contig6_16641_1) or (S_ischiensis_contig22_6748_1)

Genes: S_ischiensis_contig1_580_1, S_ischiensis_contig3_9027_1, S_ischiensis_contig40_12353_1, S_ischiensis_contig22_6748_1, S_ischiensis_contig6_16641_1